Phytohormone action > jasmonic acid > biosynthesis > phospholipase A (DAD1)
Lupinus albus, MapMan bin assignment (PLAZA 5.0)

Identifier: 11.7.1.1
Parent bin: Phytohormone action > jasmonic acid > biosynthesis

Genes assigned to this bin (1):
- Lalb_Chr03g0040401
